A KEGG organism pathway
Organism: Alicyclobacillus fastidiosus (Prokaryotes > Bacteria > Bacilli > Alicyclobacillus)
Projected from a reference pathway through KEGG orthologs, so not all of it need apply to this organism.

Reactions
  Squalene <=> Diploptene (R07322, EC 5.4.99.17). Catalysed by squalene-hopene/tetraprenyl-beta-curcumene cyclase: shc (NZD89_04670).
  Squalene => Diplopterol. Squalene + H2O <=> Diplopterol (R07323, EC 4.2.1.129). Catalysed by squalene-hopene/tetraprenyl-beta-curcumene cyclase: shc.

This pathway is Sesquiterpenoid and triterpenoid biosynthesis - Alicyclobacillus fastidiosus.
KEGG pathway afas00909
Class: Metabolism > Metabolism of terpenoids and polyketides
